Target: Angpt1
Organism: Mus musculus (translated from human by orthology)
Identifier: O08538
Protein name: Angiopoietin-1

Regulation collected from pathway and interaction resources:
1. Tek acts on Angpt1 [BioGRID, CellCall, CellPhoneDB, HINT, HPMR, HPRD, IntAct, KEGG, Lit-BM-17, PhosphoPoint, Wang; PMID 8980223, 12427764, 20708158, 23592718, 29106382, 9204896, 9723709, 8980224]
2. Angpt2 (Angiopoietin-2) inhibits Angpt1 [HPRD, Wang; PMID 9204896]
3. Signalling regulators without a cited paper, each activates Angpt1: Ets1, F2r, Tnf [Wang]
4. Signalling regulators without a cited paper, each inhibits Angpt1: F2, Fn1, Gata3, Hgf [Wang]
5. Ar (Androgen receptor) regulates transcription of Angpt1 [ARACNe-GTEx, HTRIdb, ReMap, DoRothEA confidence C; PMID 20610535]
6. Hif1a (Hypoxia-inducible factor 1-alpha) represses transcription of Angpt1 [GEREDB, KEGG, ReMap, DoRothEA confidence B; PMID 18172819]
7. Ing4 (Inhibitor of growth protein 4) represses transcription of Angpt1 [TRRUST; PMID 20707719]
8. Mecom induces transcription of Angpt1 [SIGNOR; PMID 15889140]
9. Zeb2 (Zinc finger E-box-binding homeobox 2) induces transcription of Angpt1 [ExTRI, NTNU.Curated; PMID 21355089]
10. Transcription factors without a cited paper, each regulates transcription of Angpt1: Arnt [KEGG, ReMap, DoRothEA confidence B]
11. Binding partners, no direction known: Angpt1 [HINT, HPRD; PMID 29106382, 10514510, 15381091, 15769741]